Peptidoglycan biosynthesis in Polaribacter filamentus

Class: Cell wall biogenesis. Proteins placed by automatic annotation (unreviewed entries).

Member: D-alanine--D-alanine ligase (EC 6.3.2.4). Genes: ddl (BST83_02970, A0A2S7KUN0)
  2 D-alanine + ATP = D-alanyl-D-alanine + ADP + phosphate + H(+) [RHEA:11224]
Member: UDP-N-acetylmuramate dehydrogenase (EC 1.3.1.98). Genes: murB (BST83_09675, A0A2S7L192)
  UDP-N-acetyl-alpha-D-muramate + NADP(+) = UDP-N-acetyl-3-O-(1-carboxyvinyl)-alpha-D-glucosamine + NADPH + H(+) [RHEA:12248]
Member: glutamate racemase (EC 5.1.1.3). Genes: murI (BST83_14525, A0A2S7KZX0)
  L-glutamate = D-glutamate [RHEA:12813]
Member: UDP-N-acetylmuramoyl-L-alanine--D-glutamate ligase (EC 6.3.2.9). Genes: murD (BST83_13885, A0A2S7L045)
  UDP-N-acetyl-alpha-D-muramoyl-L-alanine + D-glutamate + ATP = UDP-N-acetyl-alpha-D-muramoyl-L-alanyl-D-glutamate + ADP + phosphate + H(+) [RHEA:16429]
Member: UDP-N-acetylglucosamine 1-carboxyvinyltransferase (EC 2.5.1.7). Genes: murA (BST83_05560, A0A2S7KVK5)
  phosphoenolpyruvate + UDP-N-acetyl-alpha-D-glucosamine = UDP-N-acetyl-3-O-(1-carboxyvinyl)-alpha-D-glucosamine + phosphate [RHEA:18681]
Member: UDP-N-acetylmuramate--L-alanine ligase (EC 6.3.2.8). Genes: murC (BST83_13870, A0A2S7KZT0)
  UDP-N-acetyl-alpha-D-muramate + L-alanine + ATP = UDP-N-acetyl-alpha-D-muramoyl-L-alanine + ADP + phosphate + H(+) [RHEA:23372]
Member: UDP-N-acetylmuramoyl-L-alanyl-D-glutamate--2,6-diaminopimelate ligase (EC 6.3.2.13). Genes: murE (BST83_13895, A0A2S7KZR3)
  UDP-N-acetyl-alpha-D-muramoyl-L-alanyl-D-glutamate + meso-2,6-diaminopimelate + ATP = UDP-N-acetyl-alpha-D-muramoyl-L-alanyl-gamma-D-glutamyl-meso-2,6-diaminopimelate + ADP + phosphate + H(+) [RHEA:23676]
Member: UDP-N-acetylmuramoyl-tripeptide--D-alanyl-D-alanine ligase (EC 6.3.2.10). Genes: murF (BST83_12065, A0A2S7KYR6)
  D-alanyl-D-alanine + UDP-N-acetyl-alpha-D-muramoyl-L-alanyl-gamma-D-glutamyl-meso-2,6-diaminopimelate + ATP = UDP-N-acetyl-alpha-D-muramoyl-L-alanyl-gamma-D-glutamyl-meso-2,6-diaminopimeloyl-D-alanyl-D-alanine + ADP + phosphate + H(+) [RHEA:28374]
Member: phospho-N-acetylmuramoyl-pentapeptide-transferase (EC 2.7.8.13). Genes: mraY (BST83_13890, A0A2S7KZL5)
  UDP-N-acetyl-alpha-D-muramoyl-L-alanyl-gamma-D-glutamyl-meso-2,6-diaminopimeloyl-D-alanyl-D-alanine + di-trans,octa-cis-undecaprenyl phosphate = di-trans,octa-cis-undecaprenyl diphospho-N-acetyl-alpha-D-muramoyl-L-alanyl-D-glutamyl-meso-2,6-diaminopimeloyl-D-alanyl-D-alanine + UMP [RHEA:28386]
